One subsystem of EMBL GEMs Cecembia lonarensis LW9, a genome-scale metabolic model of Cecembia lonarensis LW9: 49 reactions and 27 genes.
The model file names no subsystems; reactions are grouped by the subsystem or pathway that their identifiers have in BiGG, VMH, KEGG or MetaCyc, so a group may be only a fragment of its pathway.

1. Acetyl-CoA acyltransferase (hexadecanoyl-CoA), (r)
   3-Oxooctadecanoyl-CoA + Coenzyme A ⇌ Acetyl-CoA + Palmitoyl-CoA (n-C16:0CoA)  (cytosol)

2. Acetyl-CoA C-acetyltransferase, EC 2.3.1.9
   2 Acetyl-CoA ⇌ Acetoacetyl-CoA + Coenzyme A  (cytosol)
   Genes: WP_009184795.1 or WP_009185550.1

3. 3-hydroxyacyl-CoA dehydrogenase (acetoacetyl-CoA), EC 1.1.1.35
   Acetoacetyl-CoA + H+ + Nicotinamide adenine dinucleotide - reduced ⇌ (S)-3-Hydroxybutanoyl-CoA + Nicotinamide adenine dinucleotide  (cytosol)
   Genes: WP_009184054.1 or WP_009185566.1

4. 3-hydroxyacyl-CoA dehydratase (3-hydroxybutanoyl-CoA), EC 4.2.1.55
   (S)-3-Hydroxybutanoyl-CoA ⇌ Crotonoyl-CoA + H2O  (cytosol)
   Genes: WP_009185598.1

5. Acyl-CoA dehydrogenase (butanoyl-CoA), EC 1.3.99.3
   Butanoyl-CoA + Flavin adenine dinucleotide oxidized ⇌ Crotonoyl-CoA + Flavin adenine dinucleotide reduced  (cytosol)
   Genes: WP_009185667.1 or WP_009186517.1

6. 3-hydroxyacyl-CoA dehydrogenase (acetoacetyl-CoA), EC 1.1.1.35
   (S)-3-Hydroxybutanoyl-CoA + Nicotinamide adenine dinucleotide → Acetoacetyl-CoA + H+ + Nicotinamide adenine dinucleotide - reduced  (cytosol)
   Genes: WP_009185341.1

7. Acetyl-CoA C-acyltransferase (butanoyl-CoA) (r), EC 2.3.1.9
   Acetyl-CoA + Butanoyl-CoA ⇌ 3-Oxohexanoyl-CoA + Coenzyme A  (cytosol)
   Genes: WP_009185164.1

8. 3-hydroxyacyl-CoA dehydrogenase (3-oxohexanoyl-CoA), EC 1.1.1.35
   3-Oxohexanoyl-CoA + H+ + Nicotinamide adenine dinucleotide - reduced ⇌ (S)-3-Hydroxyhexanoyl-CoA + Nicotinamide adenine dinucleotide  (cytosol)
   Genes: WP_009184054.1 or WP_009185166.1 or WP_009185566.1

9. 3-hydroxyacyl-CoA dehydratase (3-hydroxyhexanoyl-CoA), EC 4.2.1.74
   (S)-3-Hydroxyhexanoyl-CoA ⇌ H2O + Trans-Hex-2-enoyl-CoA  (cytosol)
   Genes: WP_009185598.1

10. Acyl-CoA dehydrogenase (hexanoyl-CoA), EC 1.3.99.3
   Flavin adenine dinucleotide oxidized + Hexanoyl-CoA (n-C6:0CoA) ⇌ Flavin adenine dinucleotide reduced + Trans-Hex-2-enoyl-CoA  (cytosol)
   Genes: WP_009185667.1 or WP_009186517.1

11. 3-hydroxyacyl-CoA dehydrogenase (3-oxohexanoyl-CoA), EC 1.1.1.35
   (S)-3-Hydroxyhexanoyl-CoA + Nicotinamide adenine dinucleotide → 3-Oxohexanoyl-CoA + H+ + Nicotinamide adenine dinucleotide - reduced  (cytosol)
   Genes: WP_009185341.1

12. Acetyl-CoA C-acyltransferase (hexanoyl-CoA) (r), EC 2.3.1.9
   Acetyl-CoA + Hexanoyl-CoA (n-C6:0CoA) ⇌ 3-Oxooctanoyl-CoA + Coenzyme A  (cytosol)
   Genes: WP_009185164.1

13. 3-hydroxyacyl-CoA dehydrogenase (3-oxooctanoyl-CoA), EC 1.1.1.35
   3-Oxooctanoyl-CoA + H+ + Nicotinamide adenine dinucleotide - reduced ⇌ (S)-3-Hydroxyoctanoyl-CoA + Nicotinamide adenine dinucleotide  (cytosol)
   Genes: WP_009184054.1 or WP_009185166.1 or WP_009185566.1

14. 3-hydroxyacyl-CoA dehydratase (3-hydroxyoctanoyl-CoA), EC 4.2.1.74
   (S)-3-Hydroxyoctanoyl-CoA ⇌ H2O + Trans-Oct-2-enoyl-CoA  (cytosol)
   Genes: WP_009185598.1

15. Acyl-CoA dehydrogenase (octanoyl-CoA), EC 1.3.99.3
   Flavin adenine dinucleotide oxidized + Octanoyl-CoA (n-C8:0CoA) ⇌ Flavin adenine dinucleotide reduced + Trans-Oct-2-enoyl-CoA  (cytosol)
   Genes: WP_009185667.1 or WP_009186517.1

16. 3-hydroxyacyl-CoA dehydrogenase (3-oxooctanoyl-CoA), EC 1.1.1.35
   (S)-3-Hydroxyoctanoyl-CoA + Nicotinamide adenine dinucleotide → 3-Oxooctanoyl-CoA + H+ + Nicotinamide adenine dinucleotide - reduced  (cytosol)
   Genes: WP_009185341.1

17. Acetyl-CoA C-acyltransferase (octanoyl-CoA) (r), EC 2.3.1.9
   Acetyl-CoA + Octanoyl-CoA (n-C8:0CoA) ⇌ 3-Oxodecanoyl-CoA + Coenzyme A  (cytosol)
   Genes: WP_009185164.1

18. 3-hydroxyacyl-CoA dehydrogenase (3-oxodecanoyl-CoA), EC 1.1.1.35
   3-Oxodecanoyl-CoA + H+ + Nicotinamide adenine dinucleotide - reduced ⇌ (S)-3-Hydroxydecanoyl-CoA + Nicotinamide adenine dinucleotide  (cytosol)
   Genes: WP_009184054.1 or WP_009185166.1 or WP_009185566.1

19. 3-hydroxyacyl-CoA dehydratase (3-hydroxydecanoyl-CoA), EC 4.2.1.74
   (S)-3-Hydroxydecanoyl-CoA ⇌ Trans-Dec-2-enoyl-CoA + H2O  (cytosol)
   Genes: WP_009185598.1

20. Acyl-CoA dehydrogenase (decanoyl-CoA), EC 1.3.99.3
   Decanoyl-CoA (n-C10:0CoA) + Flavin adenine dinucleotide oxidized ⇌ Trans-Dec-2-enoyl-CoA + Flavin adenine dinucleotide reduced  (cytosol)
   Genes: WP_009185667.1 or WP_009186517.1

21. 3-hydroxyacyl-CoA dehydrogenase (3-oxodecanoyl-CoA), EC 1.1.1.35
   (S)-3-Hydroxydecanoyl-CoA + Nicotinamide adenine dinucleotide → 3-Oxodecanoyl-CoA + H+ + Nicotinamide adenine dinucleotide - reduced  (cytosol)
   Genes: WP_009185341.1

22. Acetyl-CoA C-acyltransferase (tetradecanoyl-CoA) (r), EC 2.3.1.9
   Acetyl-CoA + Tetradecanoyl-CoA (n-C14:0CoA) ⇌ 3-Oxohexadecanoyl-CoA + Coenzyme A  (cytosol)
   Genes: WP_009185164.1

23. 3-hydroxyacyl-CoA dehydrogenase (3-oxohexadecanoyl-CoA), EC 1.1.1.35
   3-Oxohexadecanoyl-CoA + H+ + Nicotinamide adenine dinucleotide - reduced ⇌ (S)-3-Hydroxyhexadecanoyl-CoA + Nicotinamide adenine dinucleotide  (cytosol)
   Genes: WP_009184054.1 or WP_009185166.1 or WP_009185566.1

24. 3-hydroxyacyl-CoA dehydratase (3-hydroxyhexadecanoyl-CoA), EC 4.2.1.74
   (S)-3-Hydroxyhexadecanoyl-CoA ⇌ H2O + Trans-Hexadec-2-enoyl-CoA  (cytosol)
   Genes: WP_009185598.1

25. Acyl-CoA dehydrogenase (hexadecanoyl-CoA), EC 1.3.99.3
   Flavin adenine dinucleotide oxidized + Palmitoyl-CoA (n-C16:0CoA) ⇌ Flavin adenine dinucleotide reduced + Trans-Hexadec-2-enoyl-CoA  (cytosol)
   Genes: WP_009185667.1 or WP_009186517.1

26. 3-cis-2-trans-enoyl-CoA isomerase, EC 5.3.3.8
   Hexadecenoyl-CoA (n-C16:1CoA) ⇌ Trans-Hexadec-2-enoyl-CoA  (cytosol)
   Genes: WP_009185598.1

27. 3-hydroxyacyl-CoA dehydrogenase (3-oxohexadecanoyl-CoA), EC 1.1.1.35
   (S)-3-Hydroxyhexadecanoyl-CoA + Nicotinamide adenine dinucleotide → 3-Oxohexadecanoyl-CoA + H+ + Nicotinamide adenine dinucleotide - reduced  (cytosol)
   Genes: WP_009185341.1

28. Acetyl-CoA carboxylase, EC 6.4.1.2
   Acetyl-CoA + ATP + Bicarbonate → ADP + H+ + Malonyl-CoA + Phosphate  (cytosol)
   Genes: (WP_009183397.1 and WP_040400744.1) or (WP_009184016.1 and WP_009184017.1 and WP_009184701.1 and WP_009186342.1)

29. Malonyl-CoA-ACP transacylase, EC 2.3.1.86
   Acyl carrier protein + Malonyl-CoA ⇌ Coenzyme A + Malonyl-[acyl-carrier protein]  (cytosol)
   Genes: WP_009185375.1

30. Beta-ketoacyl-ACP synthase, EC 2.3.1.86
   Acetyl-ACP + H+ + Malonyl-[acyl-carrier protein] → Acyl carrier protein + Acetoacetyl-ACP + CO2  (cytosol)
   Genes: WP_009183127.1 or WP_009184014.1 or WP_009185255.1 or (WP_009183127.1 and WP_009185910.1)

31. Acetyl-CoA ACP transacylase, EC 2.3.1.86
   Acyl carrier protein + Acetyl-CoA ⇌ Acetyl-ACP + Coenzyme A  (cytosol)
   Genes: WP_009183127.1 or WP_009184014.1 or WP_009185255.1 or WP_009185910.1 or WP_009186424.1 or (WP_008629501.1 and WP_009186424.1)

32. Beta-ketoacyl-ACP synthase (2), EC 2.3.1.180
   Acetyl-CoA + H+ + Malonyl-[acyl-carrier protein] → Acetoacetyl-ACP + CO2 + Coenzyme A  (cytosol)
   Genes: WP_009183127.1 or WP_009184014.1 or WP_009185255.1 or WP_009186424.1 or (WP_009183127.1 and WP_009185910.1)

33. 3-hydroxy-myristoyl-ACP synthesis
   Dodecanoyl-ACP (n-C12:0ACP) + 2 H+ + Malonyl-[acyl-carrier protein] + Nicotinamide adenine dinucleotide phosphate - reduced → (R)-3-Hydroxytetradecanoyl-[acyl-carrier protein] + Acyl carrier protein + CO2 + Nicotinamide adenine dinucleotide phosphate  (cytosol)
   Genes: (WP_009183127.1 and WP_009185463.1) or (WP_009183127.1 and WP_009183690.1 and WP_009185910.1) or (WP_009183127.1 and WP_009185910.1 and WP_009187067.1)

34. Malonyl-ACP decarboxylase, EC 4.1.1.87
   H+ + Malonyl-[acyl-carrier protein] → Acetyl-ACP + CO2  (cytosol)
   Genes: WP_009183127.1 or WP_009184014.1 or WP_009185255.1

35. Acyl-CoA dehydrogenase (dodecanoyl-CoA), EC 1.3.99.3
   Dodecanoyl-CoA (n-C12:0CoA) + Flavin adenine dinucleotide oxidized → Trans-Dodec-2-enoyl-CoA + Flavin adenine dinucleotide reduced  (cytosol)
   Genes: WP_009185667.1 or WP_009186517.1

36. 3-hydroxyacyl-CoA dehydratase (3-hydroxydodecanoyl-CoA), EC 4.2.1.74
   (S)-3-Hydroxydodecanoyl-CoA ⇌ Trans-Dodec-2-enoyl-CoA + H2O  (cytosol)
   Genes: WP_009185598.1

37. Acyl-CoA dehydrogenase (tetradecanoyl-CoA), EC 1.3.99.3
   Flavin adenine dinucleotide oxidized + Tetradecanoyl-CoA (n-C14:0CoA) ⇌ Flavin adenine dinucleotide reduced + Trans-Tetradec-2-enoyl-CoA  (cytosol)
   Genes: WP_009185667.1 or WP_009186517.1

38. 3-cis-2-trans-enoyl-CoA isomerase, EC 5.3.3.8
   Tetradecenoyl-CoA (n-C14:1CoA) ⇌ Trans-Tetradec-2-enoyl-CoA  (cytosol)
   Genes: WP_009185598.1

39. 3-hydroxyacyl-CoA dehydratase (3-hydroxytetradecanoyl-CoA), EC 4.2.1.74
   (S)-3-Hydroxytetradecanoyl-CoA ⇌ H2O + Trans-Tetradec-2-enoyl-CoA  (cytosol)
   Genes: WP_009185598.1

40. Acyl-CoA dehydrogenase (octadecanoyl-CoA)
   Flavin adenine dinucleotide oxidized + Stearoyl-CoA (n-C18:0CoA) ⇌ Flavin adenine dinucleotide reduced + Trans-Octadec-2-enoyl-CoA  (cytosol)
   Genes: WP_009185667.1 or WP_009186517.1

41. 3-cis-2-trans-enoyl-CoA isomerase, EC 5.3.3.8
   Octadecenoyl-CoA (n-C18:1CoA) ⇌ Trans-Octadec-2-enoyl-CoA  (cytosol)
   Genes: WP_009185598.1

42. 3-hydroxyacyl-CoA dehydratase (3-hydroxyoctadecanoyl-CoA), EC 4.2.1.134
   (S)-3-Hydroxyoctadecanoyl-CoA ⇌ H2O + Trans-Octadec-2-enoyl-CoA  (cytosol)
   Genes: WP_009185598.1

43. 3-hydroxyacyl-CoA dehydrogenase (3-oxooctadecanoyl-CoA), peroxisomal, EC 1.1.1.35
   3-Oxooctadecanoyl-CoA + H+ + Nicotinamide adenine dinucleotide - reduced ⇌ (S)-3-Hydroxyoctadecanoyl-CoA + Nicotinamide adenine dinucleotide  (cytosol)
   Genes: WP_009184054.1 or WP_009185566.1

44. CDP-Diacylglycerol pyrophostatase (Ecoli)
   H2O + 0.02 CDPdiacylglycerol (E coli) → CMP + 2 H+ + 0.02 Phosphatidate (E.coli)  (cytosol)

45. CDP-Diacylglycerol synthetase (Ecoli)
   CTP + H+ + 0.02 Phosphatidate (E.coli) ⇌ Diphosphate + 0.02 CDPdiacylglycerol (E coli)  (cytosol)
   Genes: WP_040400329.1

46. 3-hydroxyacyl-CoA dehydrogenase (3-oxododecanoyl-CoA), EC 1.1.1.35
   3-Oxododecanoyl-CoA + H+ + Nicotinamide adenine dinucleotide - reduced ⇌ (S)-3-Hydroxydodecanoyl-CoA + Nicotinamide adenine dinucleotide  (cytosol)
   Genes: WP_009184054.1 or WP_009185166.1 or WP_009185566.1

47. 3-hydroxyacyl-CoA dehydrogenase (3-oxododecanoyl-CoA), EC 1.1.1.35
   (S)-3-Hydroxydodecanoyl-CoA + Nicotinamide adenine dinucleotide → 3-Oxododecanoyl-CoA + H+ + Nicotinamide adenine dinucleotide - reduced  (cytosol)
   Genes: WP_009185341.1

48. 3-hydroxyacyl-CoA dehydrogenase (3-oxotetradecanoyl-CoA), EC 1.1.1.35
   3-Oxotetradecanoyl-CoA + H+ + Nicotinamide adenine dinucleotide - reduced ⇌ (S)-3-Hydroxytetradecanoyl-CoA + Nicotinamide adenine dinucleotide  (cytosol)
   Genes: WP_009184054.1 or WP_009185166.1 or WP_009185566.1

49. 3-hydroxyacyl-CoA dehydrogenase (3-oxotetradecanoyl-CoA), EC 1.1.1.35
   (S)-3-Hydroxytetradecanoyl-CoA + Nicotinamide adenine dinucleotide → 3-Oxotetradecanoyl-CoA + H+ + Nicotinamide adenine dinucleotide - reduced  (cytosol)
   Genes: WP_009185341.1

Genes: WP_009184795.1, WP_009185550.1, WP_009185164.1, WP_009183397.1, WP_040400744.1, WP_009184016.1, WP_009184017.1, WP_009184701.1, WP_009186342.1, WP_009185667.1, WP_009186517.1, WP_009183127.1, WP_009184014.1, WP_009185255.1, WP_009185910.1, WP_009186424.1, WP_008629501.1, WP_009185598.1, WP_040400329.1, WP_009184054.1, WP_009185566.1, WP_009185341.1, WP_009185166.1, WP_009185463.1, WP_009183690.1, WP_009187067.1, WP_009185375.1

Subsystem: Membrane Lipid Metabolism